Intracellular auxin transport

Organism: Oryza brachyantha
Source: Plant Reactome R-OBR-8868949; GO: obsolete auxin homeostasis (GO:0010252)

Inferred computationally, by protein orthology, from the curated rice pathway; names of forms and residue numbers follow that pathway's proteins.

Part of: Auxin transport

Steps (the source gives no order):

Step 1. PIN LIKES mediated auxin transport from endoplasmic reticulum to cytosol
Inputs: IAA [endoplasmic reticulum lumen]
Outputs: IAA [cytosol]
Catalysed by: PILS homolog auxin transporter [endoplasmic reticulum membrane], auxin transmembrane transporter activity
Where:
  IAA = indole-3-acetic acid
  PILS homolog auxin transporter = any of LOC102707339, LOC102712836, OB07G17910, LOC102703817, LOC102703036, OB09G25710, OB09G25720

Step 2. IAA transport from vacuolar lumen to cytoplasm: WAT1 mediated
Inputs: IAA [plant-type vacuole lumen]
Outputs: IAA [cytosol]
Catalysed by: OB08G30520 [plant-type vacuole membrane], auxin transmembrane transporter activity

Participating genes (8): LOC102703036, LOC102703817, LOC102707339, LOC102712836, OB07G17910, OB08G30520, OB09G25710, OB09G25720